Pantothenate biosynthesis III

Organism: Prunus persica
Source: Plant Reactome R-PPE-1119568; GO: pantothenate biosynthetic process (GO:0015940)

Inferred computationally, by protein orthology, from the curated rice pathway; names of forms and residue numbers follow that pathway's proteins.

Parent pathway: Cofactor biosyntheses

Steps:

Reaction 1: pantoyl lactone+beta-alanine->pantothenate
pantoyl lactone + b-Ala → PanK
Takes place in: cytosol
Catalysed by: LOC18766669, pantoate-beta-alanine ligase activity (EC 6.3.2.1)
Where:
  pantoyl lactone = (R)-pantolactone
  b-Ala = beta-alanine zwitterion
  PanK = (R)-pantothenate
Leads on, in another pathway, to: Pantothenate kinase (in Pantothenate and coenzyme A biosynthesis III)

Genes (1): LOC18766669